A KEGG organism pathway
Organism: Actinomadura welshii (Prokaryotes > Bacteria > Actinomycetota > Actinomadura)
Genes are placed on KEGG's reference pathway by orthology. The organism may not use every step.

[Genes]
  ligA (ACN3XK_28235): (GenBank) NAD-dependent DNA ligase LigA [K01972; EC 6.5.1.2]
  ligA (ACN3XK_28480): (GenBank) NAD-dependent DNA ligase LigA [K01972; EC 6.5.1.2]
  ligA (ACN3XK_45140): (GenBank) NAD-dependent DNA ligase LigA [K01972; EC 6.5.1.2]
  ligA (ACN3XK_46105): (GenBank) NAD-dependent DNA ligase LigA [K01972; EC 6.5.1.2]
  polA (ACN3XK_25445): (GenBank) DNA polymerase I [K02335; EC 2.7.7.7]
  polA (ACN3XK_38165): (GenBank) DNA polymerase I [K02335; EC 2.7.7.7]
  polA (ACN3XK_39915): (GenBank) DNA polymerase I [K02335; EC 2.7.7.7]
  ACN3XK_14505: ATP-dependent helicase [K03657; EC 5.6.2.4]
  ACN3XK_14675: ATP-dependent helicase [K03657; EC 5.6.2.4]
  ACN3XK_48325: ATP-dependent DNA helicase UvrD2 [K03657; EC 5.6.2.4]
  ACN3XK_48915: ATP-dependent DNA helicase UvrD2 [K03657; EC 5.6.2.4]
  pcrA (ACN3XK_56345): (GenBank) DNA helicase PcrA [K03657; EC 5.6.2.4]
  pcrA (ACN3XK_56915): (GenBank) DNA helicase PcrA [K03657; EC 5.6.2.4]
  uvrB (ACN3XK_38130): excinuclease ABC subunit B [K03702]
  uvrB (ACN3XK_39875): excinuclease ABC subunit B [K03702]
  uvrC (ACN3XK_32680): excinuclease ABC subunit C [K03703]
  uvrC (ACN3XK_33860): excinuclease ABC subunit C [K03703]
  mfd (ACN3XK_11665): (GenBank) transcription-repair coupling factor [K03723; EC 5.6.2.4]
  mfd (ACN3XK_12720): (GenBank) transcription-repair coupling factor [K03723; EC 5.6.2.4]
  ACN3XK_09440: DNA repair helicase XPB [K10843; EC 5.6.2.4]
  ACN3XK_10190: DNA repair helicase XPB [K10843; EC 5.6.2.4]

This pathway is Nucleotide excision repair - Actinomadura welshii.
KEGG pathway aws03420
Class: Genetic Information Processing > Replication and repair
